Nicotinate and nicotinamide metabolism - Streptococcus sp. NPS 308
KEGG pathway strn00760
Organism: Streptococcus sp. NPS 308 (Prokaryotes > Bacteria > Bacilli > Streptococcus)
The steps and any description are KEGG's general ones. This genome's genes are matched to them by orthology.
Class: Metabolism > Metabolism of cofactors and vitamins

Reactions
- Nicotinate D-ribonucleotide <=> Deamino-NAD+. ATP + Nicotinate D-ribonucleotide <=> Diphosphate + Deamino-NAD+ (R03005, EC 2.7.7.1, 2.7.7.18). Catalysed by nicotinate-nucleotide adenylyltransferase: nadD (SNAG_1517); HTH-type transcriptional regulator, transcriptional repressor of NAD biosynthesis genes: nadR (SNAG_1825).
- Deamino-NAD+ => NAD+. ATP + Deamino-NAD+ + Ammonia <=> AMP + Diphosphate + NAD+ (R00189, EC 6.3.1.5). Catalysed by NAD+ synthase: nadE (SNAG_0646).
- Nicotinate D-ribonucleotide <=> Nicotinate. Nicotinate D-ribonucleotide + Diphosphate + ADP + Orthophosphate <=> Nicotinate + 5-Phospho-alpha-D-ribose 1-diphosphate + ATP + H2O + H+ (R01724, EC 6.3.4.21). Catalysed by nicotinate phosphoribosyltransferase: pncB2 (SNAG_0645).
- Nicotinate D-ribonucleotide => Nicotinate D-ribonucleoside. Nicotinate D-ribonucleotide + H2O <=> Nicotinate D-ribonucleoside + Orthophosphate (R03346, EC 3.1.3.5). Catalysed by 2',3'-cyclic-nucleotide 2'-phosphodiesterase / 3'-nucleotidase / 5'-nucleotidase: yfkN (SNAG_1811).
- Nicotinate D-ribonucleoside <=> Nicotinate. Nicotinate D-ribonucleoside + Orthophosphate <=> Nicotinate + alpha-D-Ribose 1-phosphate + H+ (R02295, EC 2.4.2.1). Catalysed by purine-nucleoside phosphorylase: punA (SNAG_1187); purine-nucleoside phosphorylase: deoD_2 (SNAG_1186).
- Nicotinamide D-ribonucleotide <=> NAD+. ATP + Nicotinamide D-ribonucleotide <=> Diphosphate + NAD+ (R00137, EC 2.7.7.1, 2.7.7.18). Catalysed by nicotinate-nucleotide adenylyltransferase: nadD; HTH-type transcriptional regulator, transcriptional repressor of NAD biosynthesis genes: nadR.
- NAD+ => NADP+. ATP + NAD+ <=> ADP + NADP+ (R00104, EC 2.7.1.23). Catalysed by NAD+ kinase: ppnK (SNAG_0952).
- NAD+ => Nicotinamide. NAD+ + Histone N6-acetyl-L-lysine + H2O <=> Nicotinamide + Histone-L-lysine + O-Acetyl-ADP-ribose + H+ (R10633, EC 2.3.1.286). Catalysed by NAD-dependent protein deacetylase/lipoamidase: cobB (SNAG_1185).
- NAD+ => Nicotinamide. NAD+ + Protein N6-acetyl-L-lysine + H2O <=> Nicotinamide + Protein lysine + O-Acetyl-ADP-ribose + H+ (R10634, EC 2.3.1.286). Catalysed by NAD-dependent protein deacetylase/lipoamidase: cobB.
- Nicotinamide D-ribonucleotide => Nicotinamide-beta-riboside. Nicotinamide D-ribonucleotide + H2O <=> Nicotinamide-beta-riboside + Orthophosphate (R02323, EC 3.1.3.5). Catalysed by 2',3'-cyclic-nucleotide 2'-phosphodiesterase / 3'-nucleotidase / 5'-nucleotidase: yfkN.
- Nicotinamide-beta-riboside <=> Nicotinamide. Nicotinamide-beta-riboside + Orthophosphate <=> Nicotinamide + alpha-D-Ribose 1-phosphate (R02294, EC 2.4.2.1). Catalysed by purine-nucleoside phosphorylase: punA; purine-nucleoside phosphorylase: deoD_2.
- Nicotinamide-beta-riboside => Nicotinamide D-ribonucleotide. ATP + Nicotinamide-beta-riboside <=> ADP + Nicotinamide D-ribonucleotide (R02324, EC 2.7.1.22). Catalysed by HTH-type transcriptional regulator, transcriptional repressor of NAD biosynthesis genes: nadR.

Compounds on the reference map, across all species
NAD+; NADP+; Pyruvate; Succinate; L-Aspartate; Glycerone phosphate; Fumarate; Nicotinamide; Propanoate; Succinate semialdehyde; Nicotinate; 4-Aminobutanoate; Nicotinamide D-ribonucleotide; Nicotine; Deamino-NAD+; 2,3-Dimethylmaleate; 6-Hydroxynicotinate; (S)-6-Hydroxynicotine; 2,5-Dihydroxypyridine; Nicotinate D-ribonucleotide; 6-Hydroxypseudooxynicotine; Maleic acid; Maleamate; Methylitaconate; 1-Methylnicotinamide; 2-Methyleneglutarate; (R)-6-Hydroxynicotine; 2,6-Dihydroxypyridine; Nicotinamide-beta-riboside; 2,3,6-Trihydroxypyridine; (2R,3S)-2,3-Dimethylmalate; Quinolinate; 6-Oxo-1,4,5,6-tetrahydronicotinate; Nicotinurate; Iminoaspartate; Nicotinate D-ribonucleoside; N1-Methyl-2-pyridone-5-carboxamide; N1-Methyl-4-pyridone-5-carboxamide; 1-Methylpyrrolinium; 2,6-Dihydroxynicotinate; 2,6-Dihydroxypseudooxynicotine; 4-Methylaminobutyrate; 2,6-Dihydroxy-N-methylmyosmine; Blue pigment; 2-Formylglutarate; (R)-Nicotine; (S)-2-(Hydroxymethyl)glutarate; N-Formylmaleamic acid; 4-Oxo-1-(3-pyridyl)-1-butanone; 3-Succinoylpyridine; 6-Hydroxy-3-succinoylpyridine; Pseudooxynicotine; 3,3'-Bipyridine-2,2',5,5',6,6'-hexol; 5-(N-Methyl-4,5-dihydro-1H-pyrrol-2-yl)pyridin-2-ol; N-Methylmyosmine

Related pathways
- Citrate cycle (TCA cycle); Alanine, aspartate and glutamate metabolism; Tryptophan metabolism; Pyruvate metabolism; C5-Branched dibasic acid metabolism
